Organism: Planktosalinus lacus. Proteins placed by automatic annotation (unreviewed entries).

Sub-pathway: L-tryptophan from chorismate
Step 2 of 5: anthranilate phosphoribosyltransferase (EC 2.4.2.18). Genes: trpD (GCM10011312_20600, A0A8J2YBL9)
  N-(5-phospho-beta-D-ribosyl)anthranilate + diphosphate = 5-phospho-alpha-D-ribose 1-diphosphate + anthranilate [RHEA:11768]
Step 3 of 5: phosphoribosylanthranilate isomerase (EC 5.3.1.24). Genes: trpF (GCM10011312_20620, A0A8J2VBC6)
  N-(5-phospho-beta-D-ribosyl)anthranilate = 1-(2-carboxyphenylamino)-1-deoxy-D-ribulose 5-phosphate [RHEA:21540]
Step 4 of 5: indole-3-glycerol-phosphate synthase (EC 4.1.1.48). Genes: GCM10011312_20610 (A0A8J2VBQ1)
  1-(2-carboxyphenylamino)-1-deoxy-D-ribulose 5-phosphate + H(+) = (1S,2R)-1-C-(indol-3-yl)glycerol 3-phosphate + CO2 + H2O [RHEA:23476]
Step 5 of 5: tryptophan synthase (EC 4.2.1.20). Genes: trpB (GCM10011312_20630, A0A8J2VCD9), trpA (GCM10011312_20640, A0A8J2Y7I9)
  (1S,2R)-1-C-(indol-3-yl)glycerol 3-phosphate + L-serine = D-glyceraldehyde 3-phosphate + L-tryptophan + H2O [RHEA:10532]

Pathway: L-tryptophan biosynthesis (amino-acid biosynthesis) in Planktosalinus lacus.
